S-adenosyl-L-methionine biosynthesis in Flexivirga oryzae

Class: Amino-acid biosynthesis. Proteins placed by automatic annotation (unreviewed entries).

Sub-pathway: S-adenosyl-L-methionine from L-methionine
Step 1 of 1: methionine adenosyltransferase (EC 2.5.1.6). Genes: metK (FHU39_001293, A0A839N3F0)
  L-methionine + ATP + H2O = S-adenosyl-L-methionine + phosphate + diphosphate [RHEA:21080]
